Pathway: Nucleocytoplasmic transport - Agaricus bisporus var. burnettii JB137-S8
KEGG pathway abp03013
Organism: Agaricus bisporus var. burnettii JB137-S8 (Eukaryotes > Fungi > Basidiomycetes > Agaricomycetes)
The steps and any description are KEGG's general ones. This genome's genes are matched to them by orthology.
Class: Genetic Information Processing > Translation

[Genes]
- AGABI1DRAFT_121842 (AGABI1DRAFT121842): hypothetical protein [K18723]
- AGABI1DRAFT_95794 (AGABI1DRAFT95794): hypothetical protein [K18723]
- AGABI1DRAFT_107816 (AGABI1DRAFT107816): hypothetical protein [K18655; EC 5.6.2.7]
- AGABI1DRAFT_114226 (AGABI1DRAFT114226): hypothetical protein [K14298]
- AGABI1DRAFT_113192 (AGABI1DRAFT113192): hypothetical protein [K14297]
- AGABI1DRAFT_77500 (AGABI1DRAFT77500): hypothetical protein [K14297]
- AGABI1DRAFT_74106 (AGABI1DRAFT74106): hypothetical protein [K14319]
- AGABI1DRAFT_111069 (AGABI1DRAFT111069): hypothetical protein [K10577]
- AGABI1DRAFT_119023 (AGABI1DRAFT119023): hypothetical protein [K14304]
- AGABI1DRAFT_116784 (AGABI1DRAFT116784): hypothetical protein [K14004]
- AGABI1DRAFT_80653 (AGABI1DRAFT80653): hypothetical protein [K14301]
- AGABI1DRAFT_68445 (AGABI1DRAFT68445): hypothetical protein [K14300]
- AGABI1DRAFT_78534 (AGABI1DRAFT78534): hypothetical protein [K14299]
- AGABI1DRAFT_85560 (AGABI1DRAFT85560): hypothetical protein [K14307]
- AGABI1DRAFT_121430 (AGABI1DRAFT121430): hypothetical protein [K14308]
- AGABI1DRAFT_78966 (AGABI1DRAFT78966): hypothetical protein [K14310]
- AGABI1DRAFT_105787 (AGABI1DRAFT105787): hypothetical protein [K14311]
- AGABI1DRAFT_103705 (AGABI1DRAFT103705): hypothetical protein [K14312]
- AGABI1DRAFT_103578 (AGABI1DRAFT103578): hypothetical protein [K14309]
- AGABI1DRAFT_116372 (AGABI1DRAFT116372): hypothetical protein [K14315]
- AGABI1DRAFT_67288 (AGABI1DRAFT67288): hypothetical protein [K18725]
- AGABI1DRAFT_81202 (AGABI1DRAFT81202): hypothetical protein [K20724]
- AGABI1DRAFT_39918 (AGABI1DRAFT39918): hypothetical protein [K09291]
- AGABI1DRAFT_105626 (AGABI1DRAFT105626): hypothetical protein [K18722]
- AGABI1DRAFT_110161 (AGABI1DRAFT110161): hypothetical protein [K15042]
- AGABI1DRAFT_62890 (AGABI1DRAFT62890): hypothetical protein [K14293]
- AGABI1DRAFT_119742 (AGABI1DRAFT119742): hypothetical protein [K18752]
- AGABI1DRAFT_66204 (AGABI1DRAFT66204): hypothetical protein [K15436]
- AGABI1DRAFT_54916 (AGABI1DRAFT54916): hypothetical protein [K20221]
- AGABI1DRAFT_63896 (AGABI1DRAFT63896): hypothetical protein [K20222]
- AGABI1DRAFT_74786 (AGABI1DRAFT74786): hypothetical protein [K20223]
- AGABI1DRAFT_52094 (AGABI1DRAFT52094): hypothetical protein [K20224]
- AGABI1DRAFT_120195 (AGABI1DRAFT120195): hypothetical protein [K25201]
- AGABI1DRAFT_131485 (AGABI1DRAFT131485): hypothetical protein [K25202]
- AGABI1DRAFT_132055 (AGABI1DRAFT132055): hypothetical protein [K13151]
- AGABI1DRAFT_111574 (AGABI1DRAFT111574): hypothetical protein [K14290]
- AGABI1DRAFT_131805 (AGABI1DRAFT131805): hypothetical protein [K18423]
- AGABI1DRAFT_121171 (AGABI1DRAFT121171): hypothetical protein [K14288]
- AGABI1DRAFT_111135 (AGABI1DRAFT111135): hypothetical protein [K07936]
- AGABI1DRAFT_81562 (AGABI1DRAFT81562): hypothetical protein [K03231]
- AGABI1DRAFT_123003 (AGABI1DRAFT123003): hypothetical protein [K12882]
- AGABI1DRAFT_111556 (AGABI1DRAFT111556): hypothetical protein [K12883]
- AGABI1DRAFT_46606 (AGABI1DRAFT46606): hypothetical protein [K07562]
- AGABI1DRAFT_112188 (AGABI1DRAFT112188): hypothetical protein [K12876]
- AGABI1DRAFT_116780 (AGABI1DRAFT116780): hypothetical protein [K12877]
- AGABI1DRAFT_113249 (AGABI1DRAFT113249): hypothetical protein [K13025; EC 5.6.2.7]
- AGABI1DRAFT_128163 (AGABI1DRAFT128163): hypothetical protein [K14325]
- AGABI1DRAFT_115275 (AGABI1DRAFT115275): hypothetical protein [K12881]
- AGABI1DRAFT_115306 (AGABI1DRAFT115306): hypothetical protein [K12881]
- AGABI1DRAFT_115612 (AGABI1DRAFT115612): hypothetical protein [K12881]
- AGABI1DRAFT_119574 (AGABI1DRAFT119574): hypothetical protein [K14327]
- AGABI1DRAFT_129598 (AGABI1DRAFT129598): hypothetical protein [K14328]
- AGABI1DRAFT_114891 (AGABI1DRAFT114891): hypothetical protein [K14284]
- AGABI1DRAFT_67196 (AGABI1DRAFT67196): hypothetical protein [K14285]
- AGABI1DRAFT_110279 (AGABI1DRAFT110279): hypothetical protein [K12812; EC 5.6.2.7]
- AGABI1DRAFT_116472 (AGABI1DRAFT116472): hypothetical protein [K13171]
- AGABI1DRAFT_84810 (AGABI1DRAFT84810): hypothetical protein [K14294]
- AGABI1DRAFT_128096 (AGABI1DRAFT128096): hypothetical protein [K12879]
- AGABI1DRAFT_119963 (AGABI1DRAFT119963): hypothetical protein [K12880]
